# alpha-Linolenic acid metabolism - Bacillus sp. Y1
KEGG pathway bacq00592
Organism: Bacillus sp. Y1 (Prokaryotes > Bacteria > Bacilli > Bacillus)
The steps and any description are KEGG's general ones. This genome's genes are matched to them by orthology.
Class: Metabolism > Lipid metabolism

## Reactions
3-Oxo-OPC8-CoA => OPC6-CoA. OPC6-CoA + Acetyl-CoA <=> CoA + 3-Oxo-OPC8-CoA (R07891, EC 2.3.1.16). Catalysed by acetyl-CoA acyltransferase: DOE78_21205.
3-Oxo-OPC6-CoA => OPC4-CoA. OPC4-CoA + Acetyl-CoA <=> CoA + 3-Oxo-OPC6-CoA (R07895, EC 2.3.1.16). Catalysed by acetyl-CoA acyltransferase: DOE78_21205.
3-Oxo-OPC4-CoA => (+)-7-Isojasmonic acid CoA. (+)-7-Isojasmonic acid CoA + Acetyl-CoA <=> CoA + 3-Oxo-OPC4-CoA (R07899, EC 2.3.1.16). Catalysed by acetyl-CoA acyltransferase: DOE78_21205.
